Organism: Arabidopsis thaliana
Source: PlantRegMap

Targets with a motif in open or footprinted chromatin (647):
LHCB4.3, AT5G62570, AT1G34418, LOS4, GCS1, UMAMIT1, AT2G18240, AT5G57400, AT5G39600, AT1G51560, AT2G39260, AT5G14590, RLF, AT4G09810, AT2G27390, AT5G57565, ISU1, AT1G52990, AT5G65900, AT5G27760, VAMP714, AT1G33265, AT4G38932, AT3G46150, AT2G17580,
AT4G13220, AT5G15190, PUP16, AT3G52905, QQT1, AT2G28450, AT5G65540, PDIL1-4, CHLI2, TOC132, ABIL2, ZFN1, AT1G74220, RECQSIM, ESB1, SHS1, AT5G60160, SAR1B, AT3G24080, AT1G49590, AT1G55280, AT1G20823, AT2G23070, SSN2, AT3G49800,
AT1G10150, emb2735, AT4G04190, AT2G34740, PRMT1A, AT4G32230, AT5G22040, AT5G41612, AT5G20160, AT3G44590, AT5G24340, XYLT, AT4G15010, AT1G45110, AT4G24860, AT3G23020, GMII, AT2G32850, RAE1, MSL3, AT3G49100, GDH2, AT5G10070, AT5G46040, AT4G26795,
AT1G25550, AT3G53890, IPT9, AT1G67540, AT3G51530, AT5G63440, AT3G42950, ATXR6, AT1G27210, CER10, AT1G08170, AT3G49080, AT1G63110, AT5G11680, PERK9, AT5G54540, AT4G05460, AT2G32220, AT1G27750, AT2G14870, AT1G09157, AT5G54865, AT5G03900, GUS1, AT3G51915,
AT1G76550, RFNR2, scpl4, AT5G23390, AT4G34215, AT1G32700, INT4, AT2G04360, AT1G21010, DAR5, AT4G23840, AT5G14600, AT1G12440, AT2G42130, TUF, NTMC2T5.1, AT2G14860, AT3G47010, FBH2, AT1G68490, WPP1, AT1G47497, AT1G57610, AT3G04550, AT4G01930,
AT5G49540, ZAC, AT3G48515, ERD4, DEG1, AT1G42480, AT5G25820, AT3G13420, WDR5b, ORA47, AT5G27920, PYR4, HAOX2, AT3G51500, CKA3, NIP5;1, AT5G42450, PUM9, WNK7, LSM8, AT5G02000, AT3G03370, AT1G68110, TOP3A, AT5G41120,
GAMMA CA2, FDM3, AT5G26180, AT5G23640, AT1G61410, RBP47C, AT1G11320, emb2191, RAD50, PSF2, TMT3, AT1G01260, AT3G49130, AT4G30900, MK, AT2G38150, AT1G70209, AT3G47910, AT5G06430, AT5G03220, SAR3, AT4G36420, AT1G67700, SKP1, ABCG13,
AT2G05812, LCV1, DND1, COPT1, AT2G17030, AT1G56345, AT4G14272, AT2G17442, AT1G69400, AT2G35200, GAUT11, AT4G08460, AT5G06165, UNE18, AT1G72180, CXIP1, AT5G27990, AT5G60130, DIM1A, TED7, PTAC7, VAMP727, AT2G33255, ORG1, AT4G15545,
AT1G31460, SAC3C, AT5G40190, AT4G38940, LRX3, AT5G63390, OHP2, AT2G21510, PSL4, HMGB2, AT5G46840, AT3G42660, AT5G57100, AT3G07210, AT2G17020, ALP, GCP4, AT3G06610, AT5G51510, AT3G44100, AT5G43210, RPT1A, AT5G24165, PrfB3, G6PD4,
DCI1, AT3G62870, AT1G72820, AT1G09280, URE, AT3G46280, AT4G04200, AT5G53050, GAUT10, MAB1, MGT6, BRG2, SAMC2, AT3G28620, AT5G61880, PSAO, AT3G61360, AT5G62060, CDA1, ABCI12, AT4G10130, AT4G31530, VRN5, AT2G39100, CPR1,
MYB3, NHX8, AT2G45910, AT1G61415, AT5G65760, AT5G44572, AT4G26910, AT3G53611, MBD8, FAC19, IGPD, GAMMA-H2AX, SKP2A, PUM1, AT2G21440, AT3G06600, SYTD, AT2G16870, APY2, AT1G27330, AT5G17900, AT3G14160, AT4G38670, AT5G27440, S1P,
AT3G30841, AT1G34200, AT4G35940, AT2G39270, AT5G08075, FTSH1, UBC14, INP1, AT5G56100, AT2G24830, AT1G71865, AT2G25280, SPPA, AT3G61370, RECQ4B, AT3G08740, AT4G39140, AT1G48230, AT1G73602, AT4G10790, AT5G08695, AT5G64830, AT1G20967, AT1G45231, TRM34,
AT1G36320, RABA5a, DET1, AT3G04310, CAD1, ERA1, AT5G16860, AT1G18382, PP2A-2, AT5G56310, AT4G04940, AT2G15440, AT5G49015, AT5G10080, AT2G28720, AT5G17360, AT1G16825, AT1G45248, AT5G03390, AT3G09450, PA200, CBP20, LPA66, AT2G34050, ELF5A-1,
IRE1-1, EMB1895, AT1G60000, GSTF2, AIP2, AT5G35320, ZIP6, AT5G56190, HVA22D, PHYLLO, AT2G23950, ABCE2, AT1G34770, AT5G65535, AT1G27120, MPL1, ATG10, HEME2, Mfl1, AT5G25020, AT5G38510, AT3G45050, DEG9, AT2G04740, PDS3,
AT1G64330, AT3G08030, SAC3A, AT1G10320, AT5G20120, AT1G35220, AT5G56160, AT3G11591, AT3G03870, AT5G19670, AT3G45040, FRL1, AT5G62930, PRMT11, AT1G10330, AT1G54650, AT3G26730, AT1G11440, UBP24, UCH1, ESP, AT2G34355, Toc90, POLD2, AT2G21860,
HGPT, AT1G08390, TMM, AT3G53220, AT2G40085, AT4G09060, AT4G32160, PEX3-1, AT5G01595, CYP38, SHM1, iPGAM2, AT2G36670, IMS1, AT3G10030, AT3G20690, AT4G22380, OZF2, AT1G05430, AT1G08710, AT2G33730, QWRF7, ARP4, AT3G48900, AT4G13200,
AT3G45230, TPR15, AT2G03980, AT5G45790, AT3G02190, AT1G58070, AT2G16930, emb1507, BIP2, AT1G16820, AT1G19110, FCLY, AT1G31840, AT5G52580, CLS, AT2G32000, FdC1, LPP3, AT2G18940, AT1G16350, FIP1, AT4G33400, AT5G02870, APC7, OXA1,
AT3G02200, AT1G74929, AT5G07340, emb1345, AT2G31410, PECT1, AT2G02730, AT1G33270, HSD5, AT4G13530, SPPL1, AT5G48680, AT4G14315, AT1G73980, ACLA-3, AT1G70220, MCM9, AT3G50690, AT1G50270, AT1G20816, MOL1, AT1G76600, CPK27, MSP2, ARR6,
AT5G60170, AT1G04140, OTP85, AT2G19160, CRF11, CAP1, ATKDSA2, TET14, AT3G15470, AT4G13780, MIR161, UTR5, RID2, AT4G01910, AT2G25300, AT3G59300, AT2G19680, AT1G23450, AT5G24313, AT1G48460, EDA14, MPK11, BASS2, RHF1A, AT1G71760,
AT5G53620, AT3G17580, QUA3, LHCB4.2, CARAB-AK-LYS, AT1G10657, MS3, AT5G40250, AT5G02950, TMKL1, AT5G43260, AT1G52620, AT5G07890, PS1, EMB1674, AT5G21070, RPT2b, GLX2-4, AT1G13810, ALY3, AT5G61540, RAP2.6, GSTL3, AT3G47020, AT3G51100,
AT1G55040, AT2G44700, AT4G01915, D-CDES, AT4G23205, AT3G59390, AT1G56350, NYE1, WRKY25, AT1G31835, CNX3, TTN5, AT4G26800, MIND, AT5G09270, AT3G04930, UBA1, AT2G43250, AT1G32530, EBS5, AT5G53440, AT1G72510, AT4G35720, AT3G13410, AT4G14190,
AT1G49980, AT1G77122, TPST, SYP132, AT2G01540, AT5G17190, AT3G11320, POD1, AT3G13930, AT5G17650, SIP3, AT3G10930, AT4G11380, AT4G20300, AT1G31150, AT3G51440, AT5G45360, ORG4, UGD2, ABCG32, UBC7, AT3G22090, AT3G16840, AT1G77800, AT5G23900,
AT2G23890, EIF3G1, GPAT5, BHLH100, AT3G20680, GR-RBP5, AT5G32450, AT3G52680, AT1G26660, AT5G39590, AT3G53390, TOC120, MTM1, AT1G20691, MRL7, AT4G08310, AT5G17795, AT4G31520, AT1G70810, VCS, AT5G65533, ENO1, AT2G04700, CLPP4, IMPL2,
AT5G59480, AT5G07900, DEG7, AT1G62680, ATRER1C1, BPG2, WAV2, Pol{lambda}, AT5G61520, AT5G51140, TERT, OFP4, SOS4, PSBP-2, TBL7, LIP1, PRXCB, DLAH, AT3G10430, AT2G31740, PGN, AT2G37840, CRF5, AT2G43420, PRD3,
PRS3, AT3G07530, AT5G27980, PUB18, AT1G62950, NUDX13, AT3G13335, AT4G09340, AT1G06790, AT1G09870, OASA1, ABA2, RGP5, IREG3, AT4G24880, DIT2.1, IDD4, AT4G39520, AT2G05160, ATCS, DEG15, AT5G40570, LOH1, TPR8, RAB8,
4CL2, POLD3, TPS11, CIPK3, MRH2, AT3G46160, HBP5, AT4G10800, AT5G35930, AT5G35690, AT5G01230, CYCD1;1, AT1G24265, RBP47C', AT1G54700, Tic62, AT2G38550, CK1, AT4G40000, AT1G50603, AT4G27020, AT4G01935

Regulon: MYB101 targets
Transcription factor gene: AT2G32460
